# Multi-process regulation > calcium-dependent signalling > SnRK2-interacting calcium sensor activities > SCS-clade calcium sensor

Organism: Carpinus fangiana
Source: MapMan bin assignment (PLAZA 5.0)

Genes assigned to this bin (1):
- Cfa005166

Identifier: 27.7.3.1
Parent bin: Multi-process regulation > calcium-dependent signalling > SnRK2-interacting calcium sensor activities
